# QRSL1
Organism: Homo sapiens
Evidence: text mining, prediction, high-throughput screens or automatic expansion of pathway diagrams; not curated as such by hand
Identifier: Q9H0R6
Protein name: Glutamyl-tRNA(Gln) amidotransferase subunit A, mitochondrial

Text-mined or predicted regulation:
Transcription factors without a cited paper, each regulates transcription of QRSL1: EGR1, FOXA1, GATA2, GATA3, PRDM14, RUNX1, SPI1, STAT1, TFAP2C [PAZAR, DoRothEA confidence D]; YY1 [ENCODE-proximal]